Gamma-glutamyl cycle

Organism: Corchorus olitorius
Source: Plant Reactome R-COL-1119342

Inferred computationally, by protein orthology, from the curated rice pathway; names of forms and residue numbers follow that pathway's proteins.

Part of: Cofactor biosyntheses

Steps in order:

Reaction 1: 5-oxoprolinase (ATP-hydrolysing)
Inputs: OPRO + H2O + ATP
Outputs: L-Glu + Pi + ADP
Compartment: cytosol
Catalysed by: A0A1R3GW12, 5-oxoprolinase (ATP-hydrolyzing) activity (EC 3.5.2.9)
Where:
  OPRO = 5-oxo-L-prolinate
  L-Glu = L-glutamate(1-)
Next: step 2

Reaction 2: Glutamate--cysteine ligase
Inputs: L-Cys + L-Glu + ATP
Outputs: gGluCys + Pi + ADP
Compartment: cytosol
Catalysed by: Homologues of glutamate--cysteine ligase (LOC_OS05G03820.1), glutamate-cysteine ligase activity (EC 6.3.2.2)
Where:
  L-Cys = L-cysteine zwitterion
  gGluCys = L-gamma-glutamyl-L-cysteinate(1-)
  Homologues of glutamate--cysteine ligase (LOC_OS05G03820.1) = any of A0A1R3JN37, A0A1R3HID3, A0A1R3GA54, A0A1R3KMD6, A0A1R3IK08, A0A1R3J4H8, A0A1R3KT79, A0A1R3KQL6, A0A1R3KEQ2
Next: step 3

Reaction 3: glutathione synthetase
Inputs: gGluCys + ATP + Gly
Outputs: GSH + Pi + ADP
Compartment: cytosol
Catalysed by: Homologues of glutathione synthetase (LOC_OS12G34380.1), glutathione synthase activity (EC 6.3.2.3)
Where:
  Gly = glycine zwitterion
  GSH = glutathionate(1-)
  Homologues of glutathione synthetase (LOC_OS12G34380.1) = any of A0A1R3K2D6, A0A1R3K941, A0A1R3I5Q9

Members (13): A0A1R3GA54, A0A1R3GW12, A0A1R3HID3, A0A1R3I5Q9, A0A1R3IK08, A0A1R3J4H8, A0A1R3JN37, A0A1R3K2D6, A0A1R3K941, A0A1R3KEQ2, A0A1R3KMD6, A0A1R3KQL6, A0A1R3KT79